Pentose and glucuronate interconversions - Silvanigrella aquatica
KEGG pathway saqi00040
Organism: Silvanigrella aquatica (Prokaryotes > Bacteria > Bdellovibrionota > Silvanigrella)
Derived from the reference map by orthology, which does not show that the pathway is active here.
Class: Metabolism > Carbohydrate metabolism

## Reactions
  2,5-Dioxopentanoate => 2-Oxoglutarate. 2,5-Dioxopentanoate + NAD+ + H2O <=> 2-Oxoglutarate + NADH + H+ (R11768, EC 1.2.1.-). Catalysed by alpha-ketoglutaric semialdehyde dehydrogenase: AXG55_02260.
  D-Ribulose 5-phosphate <=> D-Xylulose 5-phosphate (R01529, EC 5.1.3.1). Catalysed by ribulose-phosphate 3-epimerase: AXG55_14325.
